Fatty Acid Degradation in Thioflavicoccus mobilis 8321
Subsystem of EMBL GEMs Thioflavicoccus mobilis 8321, a genome-scale metabolic model of Thioflavicoccus mobilis 8321. It holds 3 reactions and 2 genes.
The model file names no subsystems; reactions are grouped by the subsystem or pathway that their identifiers have in BiGG, VMH, KEGG or MetaCyc, so a group may be only a fragment of its pathway.

reaction | equation | compartment | EC | gene rule | PMID
Acyl-CoA dehydrogenase (butanoyl-CoA) | Crotonoyl-CoA + H+ + NADH -> Butanoyl-CoA + NAD+ | cytosol | 1.3.99.2 | WP_015279445.1 | -
Acyl-CoA dehydrogenase (hexanoyl-CoA) | H+ + Trans-Hex-2-enoyl-CoA + NADH -> Hexanoyl-CoA (n-C6:0CoA) + NAD+ | cytosol | 1.3.1.44 | WP_015279445.1 | -
Fatty acid  CoA ligase  tetradecanoate | ATP + CoA + Tetradecanoate (n-C14:0) -> AMP + Diphosphate + Tetradecanoyl-CoA (n-C14:0CoA) | cytosol | - | WP_015279436.1 | -

Genes: WP_015279445.1, WP_015279436.1